Organism: Spirodela polyrhiza
Source: MapMan bin assignment (MapMan store resource 545)

Genes assigned to this bin (1):
- spipo4g0011600

MapMan bin: Nutrient uptake > nitrogen assimilation > systemic nitrogen signalling > signalling polypeptide (CEP)
Identifier: 25.1.1.1
Parent bin: Nutrient uptake > nitrogen assimilation > systemic nitrogen signalling
